Pathway: Ubiquinone and other terpenoid-quinone biosynthesis - Alistipes ihumii
KEGG pathway aiu00130
Organism: Alistipes ihumii (Prokaryotes > Bacteria > Bacteroidota > Alistipes)
The steps and any description are KEGG's general ones. This genome's genes are matched to them by orthology.
Class: Metabolism > Metabolism of cofactors and vitamins

Ubiquinone (UQ), also called coenzyme Q, and plastoquinone (PQ) are electron carriers in oxidative phosphorylation and photosynthesis, respectively. The quinoid nucleus of ubiquinone is derived from the shikimate pathway; 4-hydroxybenzoate is directly formed from chorismate in bacteria, while it can be formed from either chorismate or tyrosine in yeast. The following biosynthesis of terpenoid moiety involves reactions of prenylation, decarboxylation, and three hydroxylations alternating with three methylations. The order of these reactions are somewhat different between bacteria and yeast. Phylloquinone (vitamin K1), menaquinone (vitamin K2), and tocopherol (vitamin E) are fat-soluble vitamins. Phylloquinone is a compound present in all photosynthetic plants serving as a cofactor for photosystem I-mediated electron transport. Menaquinone is an obligatory component of the electron-transfer pathway in bacteria.

## Menaquinone biosynthesis, futalosine pathway (module M00930, partly present)
1. Chorismate => 3-[(1-Carboxyvinyl)oxy]benzoate. Chorismate <=> 3-[(1-Carboxyvinyl)oxy]benzoate + H2O (R10666, EC 4.2.1.151). Catalysed by chorismate dehydratase: NQ491_04910.
2. 3-[(1-Carboxyvinyl)oxy]benzoate => 6-Amino-6-deoxyfutalosine. S-Adenosyl-L-methionine + 3-[(1-Carboxyvinyl)oxy]benzoate + H2O <=> 6-Amino-6-deoxyfutalosine + L-Methionine + HCO3- (R10667, EC 2.5.1.120). Catalysed by aminodeoxyfutalosine synthase: NQ491_08260.
3. 6-Amino-6-deoxyfutalosine => Futalosine. Reaction R10695. No gene is listed for this step.
4. Futalosine => Dehypoxanthine futalosine. Futalosine + H2O <=> Dehypoxanthine futalosine + Hypoxanthine (R08587, EC 3.2.2.26). Catalysed by futalosine hydrolase: NQ491_00730.
5. Dehypoxanthine futalosine => Cyclic dehypoxanthine futalosine. Dehypoxanthine futalosine + S-Adenosyl-L-methionine <=> Cyclic dehypoxanthine futalosine + 5'-Deoxyadenosine + L-Methionine (R08588, EC 1.21.98.1). Catalysed by cyclic dehypoxanthinyl futalosine synthase: NQ491_10220.
6. Cyclic dehypoxanthine futalosine => 1,4-Dihydroxy-6-naphthoate. Cyclic dehypoxanthine futalosine <=> 1,4-Dihydroxy-6-naphthoate + Glycerone (R08589, EC 4.1.99.29). Catalysed by 5,8-dihydroxy-2-naphthoate synthase: NQ491_00725.

## Further reactions
* Isochorismate => 2-Succinyl-5-enolpyruvyl-6-hydroxy-3-cyclohexene-1-carboxylate. Isochorismate + 2-Oxoglutarate <=> 2-Succinyl-5-enolpyruvyl-6-hydroxy-3-cyclohexene-1-carboxylate + CO2 (R08165, EC 2.2.1.9). Catalysed by 2-succinyl-5-enolpyruvyl-6-hydroxy-3-cyclohexene-1-carboxylate synthase: NQ491_07365.
* 4-Hydroxybenzoate + all-trans-Polyprenyl diphosphate => 4-Hydroxy-3-polyprenylbenzoate. all-trans-Polyprenyl diphosphate + 4-Hydroxybenzoate <=> 4-Hydroxy-3-polyprenylbenzoate + Diphosphate (R05000, EC 2.5.1.39). Catalysed by 4-hydroxybenzoate polyprenyltransferase: ubiA (NQ491_02170).
* 2-Methoxy-6-all-trans-polyprenyl-1,4-benzoquinol => 5-Methoxy-2-methyl-3-(all-trans-polyprenyl)benzene-1,4-diol. S-Adenosyl-L-methionine + 2-Methoxy-6-all-trans-polyprenyl-1,4-benzoquinol <=> S-Adenosyl-L-homocysteine + 5-Methoxy-2-methyl-3-(all-trans-polyprenyl)benzene-1,4-diol (R09737, EC 2.1.1.201). Catalysed by demethylmenaquinone methyltransferase / 2-methoxy-6-polyprenyl-1,4-benzoquinol methylase: ubiE (NQ491_08885).
* 1,4-Dihydroxy-2-naphthoate + all-trans-Polyprenyl diphosphate => Demethylmenaquinol. all-trans-Polyprenyl diphosphate + 1,4-Dihydroxy-2-naphthoate <=> Demethylmenaquinol + Diphosphate + CO2 (R10757, EC 2.5.1.74). Catalysed by 1,4-dihydroxy-2-naphthoate polyprenyltransferase: NQ491_03390.
* Demethylmenaquinol => Menaquinol. Demethylmenaquinol + S-Adenosyl-L-methionine <=> Menaquinol + S-Adenosyl-L-homocysteine (R09736, EC 2.1.1.163). Catalysed by demethylmenaquinone methyltransferase / 2-methoxy-6-polyprenyl-1,4-benzoquinol methylase: ubiE.
* 4-Hydroxy-3-polyprenylbenzoate => 2-Polyprenylphenol. 2-Polyprenylphenol + CO2 <=> 4-Hydroxy-3-polyprenylbenzoate (R04985, EC 4.1.1.98). Catalysed by 4-hydroxy-3-polyprenylbenzoate decarboxylase: NQ491_06155; flavin prenyltransferase: NQ491_06905.
* 2-Polyprenyl-6-methoxy-1,4-benzoquinone + S-Adenosyl-L-methionine <=> 2-Polyprenyl-3-methyl-6-methoxy-1,4-benzoquinone + S-Adenosyl-L-homocysteine (R08774). Catalysed by demethylmenaquinone methyltransferase / 2-methoxy-6-polyprenyl-1,4-benzoquinol methylase: ubiE.
